# Escherichia coli ExPEC XM

Carbohydrate-active enzymes of this genome, by CAZy family (locus or protein name [GenBank protein]).
Taxonomy ID: 562
Lineage: cellular organisms; Bacteria; Pseudomonadati; Pseudomonadota; Gammaproteobacteria; Enterobacterales; Enterobacteriaceae; Escherichia
Glycoside Hydrolases (GH) in 54 proteins; GlycosylTransferases (GT) in 42 proteins; Carbohydrate Esterases (CE) in 6 proteins; Carbohydrate-Binding Modules (CBM) in 9 proteins

GH1 (4): CXG97_09140 [AUG64543.1]; CXG97_16210 [AUG67815.1]; CXG97_22285 [AUG66891.1]; CXG97_17215 [AUG65984.1]
GH2 (3): CXG97_01840 (LacZ) [AUG63262.1]; CXG97_09445 [AUG64598.1]; CXG97_18700 [AUG66244.1]
GH3 (2): CXG97_12620 [AUG65149.1]; CXG97_06525 [AUG64095.1]
GH4 (2): CXG97_24675 [AUG67311.1]; CXG97_10070 [AUG64711.1]
GH8 (1): CXG97_21150 [AUG66683.1]
GH13 (4): CXG97_21390 [AUG66725.1]; CXG97_25715 (TreC) [AUG67489.1]; CXG97_08265 [AUG64391.1]; CXG97_11075 [AUG64896.1]
GH19 (1): CXG97_14700 [AUG65525.1]
GH23 (4): CXG97_26690 [AUG67665.1]; CXG97_17570 [AUG66048.1]; CXG97_15200 [AUG65616.1]; CXG97_07280 [AUG64228.1]
GH23+CBM50+CBM50 (1): CXG97_01145 [AUG63141.1]
GH24 (3): CXG97_05135 [AUG63846.1]; CXG97_06875 [AUG64158.1]; CXG97_02950 [AUG63462.1]
GH25 (1): CXG97_12460 [AUG65122.1]
GH31 (1): CXG97_21955 [AUG66831.1]
GH33 (1): CXG97_03690 [AUG63590.1]
GH37 (2): CXG97_21075 (TreF) [AUG66671.1]; CXG97_07330 (TreA) [AUG64237.1]
GH58 (3): CXG97_04460 [AUG63726.1]; CXG97_14715 [AUG65528.1]; CXG97_13770 [AUG65359.1]
GH63 (1): CXG97_18720 [AUG66248.1]
GH65 (1): CXG97_08300 [AUG64397.1]
GH73 (1): CXG97_06395 (FlgJ) [AUG64070.1]
GH77 (1): CXG97_20405 [AUG66551.1]
GH102 (1): CXG97_16700 [AUG65889.1]
GH103 (1): CXG97_16135 [AUG65783.1]
GH104 (4): CXG97_13895 [AUG65381.1]; CXG97_15755 [AUG65712.1]; CXG97_04340 [AUG63704.1]; CXG97_26440 [AUG67617.1]
GH186 (2): CXG97_06230 (MdoG) [AUG67723.1]; CXG97_08615 (MdoD) [AUG64451.1]
GHnc (4): CXG97_27335 [AUG67971.1]; CXG97_27925 [AUG68166.1]; CXG97_21385 [AUG66724.1]; CXG97_06475 [AUG64086.1]
GT1 (1): CXG97_26880 [AUG67912.1]
GT2 (10): CXG97_12080 [AUG65054.1]; CXG97_12205 [AUG65075.1]; CXG97_01890 [AUG63269.1]; CXG97_06110 (PgaC) [AUG64019.1]; CXG97_06235 [AUG64039.1]; CXG97_12225 [AUG65079.1]; CXG97_21640 [AUG66772.1]; CXG97_11675 [AUG64993.1]; CXG97_21605 [AUG66765.1]; CXG97_13285 [AUG65268.1]
GT4 (5): CXG97_12150 (WcaL) [AUG65065.1]; CXG97_12075 [AUG65053.1]; CXG97_12180 (WcaI) [AUG65071.1]; CXG97_12095 [AUG65057.1]; CXG97_21670 [AUG66778.1]
GT5 (1): CXG97_20515 [AUG66569.1]
GT8 (3): CXG97_21660 [AUG66776.1]; CXG97_21655 [AUG66775.1]; CXG97_21645 [AUG66773.1]
GT9 (3): CXG97_21630 [AUG66770.1]; CXG97_21625 [AUG66769.1]; CXG97_21675 [AUG66779.1]
GT19 (1): CXG97_00995 [AUG63118.1]
GT20 (1): CXG97_10910 [AUG64867.1]
GT26 (1): CXG97_22655 [AUG66953.1]
GT28 (1): CXG97_00490 (MurG) [AUG63023.1]
GT30 (1): CXG97_21680 [AUG66780.1]
GT35 (2): CXG97_20410 [AUG66552.1]; CXG97_20510 [AUG66568.1]
GT51 (4): CXG97_15035 [AUG65584.1]; CXG97_19315 [AUG66354.1]; CXG97_20285 [AUG66531.1]; CXG97_00830 (MrcB) [AUG63088.1]
GT56 (1): CXG97_22645 [AUG66951.1]
GT83 (1): CXG97_13300 [AUG65271.1]
GT107+GT107 (1): CXG97_17920 [AUG66103.1]
GT119 (2): CXG97_00485 [AUG63022.1]; CXG97_03500 [AUG63561.1]
GT120 (1): CXG97_22650 [AUG66952.1]
GT121 (1): CXG97_21635 [AUG66771.1]
GTnc (1): CXG97_12215 (WcaC) [AUG65077.1]
CE4+GH153 (1): CXG97_06115 (PgaB) [AUG64020.1]
CE8 (1): CXG97_04155 [AUG63670.1]
CE9 (2): CXG97_03665 [AUG63585.1]; CXG97_18965 (NagA) [AUG66291.1]
CE11 (1): CXG97_00520 (LpxC) [AUG63029.1]
CEnc (1): CXG97_25900 [AUG67889.1]
CBM5+CBM5+CBM5+CBM5+CBM5+GH18 (1): CXG97_20005 [AUG66477.1]
CBM34+GH13 (1): CXG97_02095 [AUG63305.1]
CBM48+GH13 (2): CXG97_20525 [AUG66571.1]; CXG97_20530 [AUG66572.1]
CBM50 (4): CXG97_15930 [AUG65747.1]; CXG97_17025 [AUG65949.1]; CXG97_16360 [AUG65823.1]; CXG97_10715 [AUG64831.1]